Protein processing in endoplasmic reticulum - Chelonia mydas (green sea turtle)
KEGG pathway cmy04141
Organism: Chelonia mydas (green sea turtle) (Eukaryotes > Animals > Reptiles > Testudines)
Projected from a reference pathway through KEGG orthologs, so not all of it need apply to this organism.
Class: Genetic Information Processing > Folding, sorting and degradation

The endoplasmic reticulum (ER) is a subcellular organelle where proteins are folded with the help of lumenal chaperones. Newly synthesized peptides enter the ER via the sec61 pore and are glycosylated. Correctly folded proteins are packaged into transport vesicles that shuttle them to the Golgi complex. Misfolded proteins are retained within the ER lumen in complex with molecular chaperones. Proteins that are terminally misfolded bind to BiP and are directed toward degradation through the proteasome in a process called ER-associated degradation (ERAD). Accumulation of misfolded proteins in the ER causes ER stress and activates a signaling pathway called the unfolded protein response (UPR). In certain severe situations, however, the protective mechanisms activated by the UPR are not sufficient to restore normal ER function and cells die by apoptosis.

## Interactions and regulation (reference wiring, genes placed by orthology)
* SEC13/SEC31B/SEC31A binds SEC23B group (SEC23B, SEC23A, SEC24B, SEC24A, SEC24D, SEC24C) and SAR1B/SAR1A.
* PREB activates SAR1B/SAR1A.
* ERO1A/ERO1B activates P4HB group (P4HB, PDIA4, PDIA6, ERP29, TXNDC5).
* SVIP inhibits UBXN4 group (UBXN4, UBXN1, UBXN2A, UBXN6, NSFL1C) and NPLOC4.
* SVIP binds VCP/102930670 [VCP].
* UBXN4 group binds VCP/102930670 [VCP].
* NPLOC4 binds VCP/102930670 [VCP] and UFD1.
* EIF2AK3 phosphorylates EIF2S1.
* EIF2AK3 activates NFE2L2.
* EIF2S1 activates ATF4.
* ATF4 activates DDIT3.
* DDIT3 inhibits BCL2.
* NFE2L2 activates DDIT3.
* WFS1 inhibits ATF6/ATF6B.
* ATF6/ATF6B activates DDIT3.
* ERN2/ERN1 activates TRAF2 and XBP1.
* TRAF2 activates MAP3K5.
* MAP3K5 activates MAP2K7.
* MAP2K7 activates MAPK10/MAPK9/MAPK8.
* XBP1 activates DDIT3.
* BCL2 inhibits BAX/BAK1.
* BAX/BAK1 activates CAPN11/CAPN1/CAPN2.

## Genes
* OST4 (119565723): dolichyl-diphosphooligosaccharide---protein glycosyltransferase subunit 4 [K00730]
* MOGS (102941231): mannosyl-oligosaccharide glucosidase [K01228; EC 3.2.1.106]
* MAN1C1 (102930970): mannosyl-oligosaccharide 1,2-alpha-mannosidase IC isoform X1 [K01230; EC 3.2.1.113]
* MAN1A2 (102934433): mannosyl-oligosaccharide 1,2-alpha-mannosidase IB isoform X1 [K01230; EC 3.2.1.113]
* MAN1A1 (102944110): mannosyl-oligosaccharide 1,2-alpha-mannosidase IA isoform X1 [K01230; EC 3.2.1.113]
* CAPN11 (102939902): calpain-11 [K01367; EC 3.4.22.52]
* CAPN1 (102940343): calpain-1 catalytic subunit [K01367; EC 3.4.22.52]
* NGLY1 (102930072): peptide-N(4)-(N-acetyl-beta- glucosaminyl)asparagine amidase [K01456; EC 3.5.1.52]
* BAX (102942796): LOW QUALITY PROTEIN: apoptosis regulator BAX [K02159]
* BCL2 (102941395): apoptosis regulator Bcl-2 [K02161]
* 102931925: LOW QUALITY PROTEIN: S-phase kinase-associated protein 1-like [K03094]
* SKP1 (102935126): S-phase kinase-associated protein 1 isoform X1 [K03094]
* TRAF2 (102941067): TNF receptor-associated factor 2 isoform X3 [K03173; EC 2.3.2.27]
* EIF2S1 (102935215): translation initiation factor 2 subunit 1 [K03237]
* HSPA8 (102932086): heat shock cognate 71 kDa protein [K03283]
* 102932979: heat shock 70 kDa protein 1A [K03283]
* 102935471: LOW QUALITY PROTEIN: heat shock 70 kDa protein 1A [K03283]
* 102947120: heat shock cognate 71 kDa protein [K03283]
* CUL1 (102932876): cullin 1 [K03347]
* CAPN2 (102937008): calpain-2 catalytic subunit [K03853; EC 3.4.22.53]
* RBX1 (102943754): E3 ubiquitin-protein ligase RBX1 [K03868; EC 2.3.2.32]
* HSP90AA1 (102939370): heat shock protein HSP 90-alpha [K04079]
* HSP90AB1 (102944792): heat shock protein HSP 90-beta [K04079]
* ATF4 (102941988): cyclic AMP-dependent transcription factor ATF-4 [K04374]
* MAP3K5 (102936034): mitogen-activated protein kinase kinase kinase 5 isoform X3 [K04426; EC 2.7.11.25]
* MAP2K7 (102932325): dual specificity mitogen-activated protein kinase kinase 7 isoform X9 [K04431; EC 2.7.12.2]
* MAPK10 (102932835): mitogen-activated protein kinase 10 isoform X4 [K04440; EC 2.7.11.24]
* MAPK9 (102934812): mitogen-activated protein kinase 9 isoform X4 [K04440; EC 2.7.11.24]
* MAPK8 (102935187): mitogen-activated protein kinase 8 isoform X1 [K04440; EC 2.7.11.24]
* DDIT3 (102934528): DNA damage-inducible transcript 3 protein isoform X1 [K04452]
* 102940485: ubiquilin-1 [K04523]
* UBE2J2 (102941596): ubiquitin-conjugating enzyme E2 J2 [K04554; EC 2.3.2.23]
* UBE2G2 (102946601): ubiquitin-conjugating enzyme E2 G2 isoform X1 [K04555; EC 2.3.2.23]
* PRKN (102935998): E3 ubiquitin-protein ligase parkin isoform X2 [K04556; EC 2.3.2.31]
* GANAB (102946989): neutral alpha-glucosidase AB isoform X1 [K05546; EC 3.2.1.207]
* NFE2L2 (102936494): nuclear factor erythroid 2-related factor 2 isoform X2 [K05638]
* UBE2D2 (102932133): ubiquitin-conjugating enzyme E2 D2 isoform X1 [K06689; EC 2.3.2.23]
* UBE2D1 (102933423): ubiquitin-conjugating enzyme E2 D1 isoform X2 [K06689; EC 2.3.2.23]
* UBE2D3 (102945023): ubiquitin-conjugating enzyme E2 D3 isoform X1 [K06689; EC 2.3.2.23]
* STT3B (102932718): dolichyl-diphosphooligosaccharide--protein glycosyltransferase subunit STT3B isoform X1 [K07151; EC 2.4.99.18]
* STT3A (102945433): dolichyl-diphosphooligosaccharide--protein glycosyltransferase subunit STT3A [K07151; EC 2.4.99.18]
* SEC61G (102933102): protein transport protein SEC61 subunit gamma and related proteins [K07342]
* 102945390: protein transport protein SEC61 subunit gamma and related proteins [K07342]
* MBTPS2 (102933913): membrane-bound transcription factor site-2 protease [K07765; EC 3.4.24.85]
* SAR1B (102936697): GTP-binding protein SAR1 [K07953; EC 3.6.5.-]
* SAR1A (102937702): GTP-binding protein SAR1 [K07953; EC 3.6.5.-]
* CANX (102936398): calnexin isoform X2 [K08054]
* PDIA3 (102934398): protein disulfide-isomerase A3 [K08056; EC 5.3.4.1]
* CALR3 (102933157): calreticulin-3 isoform X1 [K08057]
* CALR (102938018): calreticulin [K08057]
* PRKCSH (102939781): protein kinase C substrate 80K-H [K08288]
* MBTPS1 (102940720): membrane-bound transcription factor site-1 protease isoform X2 [K08653; EC 3.4.21.112]
* ERN2 (102931380): serine\/threonine-protein kinase\/endoribonuclease IRE2 isoform X1 [K08852; EC 2.7.11.1, 3.1.26.-]
* ERN1 (102933241): serine\/threonine-protein kinase\/endoribonuclease IRE1 isoform X1 [K08852; EC 2.7.11.1, 3.1.26.-]
* EIF2AK3 (102932471): eukaryotic translation initiation factor 2-alpha kinase 3 isoform X1 [K08860; EC 2.7.11.1]
* XBP1 (102939054): X box-binding protein 1 [K09027]
* ATF6B (114019910): cyclic AMP-dependent transcription factor ATF-6 beta [K09049]
* ATF6 (102942511): cyclic AMP-dependent transcription factor ATF-6 alpha [K09054]
* SEC61B (119565342): protein transport protein SEC61 subunit beta [K09481]
* HSPA4L (102941630): heat shock 70 kDa protein 4L [K09485]
* HSPH1 (102947943): heat shock protein 105 kDa isoform X1 [K09485]
* HYOU1 (102943059): hypoxia up-regulated protein 1 isoform X1 [K09486]
* HSP90B1 (102946372): endoplasmin [K09487]
* HSPA5 (102940886): endoplasmic reticulum chaperone BiP [K09490; EC 5.6.1.10]
* 102930947: dnaJ homolog subfamily A member 1 [K09502]
* DNAJA1 (102939564): dnaJ homolog subfamily A member 1 [K09502]
* DNAJA2 (102944210): dnaJ homolog subfamily A member 2 [K09503]
* DNAJB1 (102929577): dnaJ homolog subfamily B member 1 [K09507]
* 102934583: dnaJ homolog subfamily B member 2 [K09508]
* 102934802: dnaJ homolog subfamily B member 6-like [K09508]
* 102935035: dnaJ homolog subfamily B member 2 isoform X1 [K09508]
* DNAJB11 (102947497): dnaJ homolog subfamily B member 11 [K09517]
* DNAJB12 (102940250): dnaJ homolog subfamily B member 12 isoform X1 [K09518]
* DNAJC1 (102936037): dnaJ homolog subfamily C member 1 isoform X2 [K09521]
* DNAJC3 (102935174): dnaJ homolog subfamily C member 3 isoform X1 [K09523]
* 102945461: dnaJ homolog subfamily C member 3 [K09523]
* DNAJC5 (102929910): dnaJ homolog subfamily C member 5 [K09525]
* DNAJC5G (102937489): dnaJ homolog subfamily C member 5G isoform X3 [K09525]
* DNAJC5B (102939730): dnaJ homolog subfamily C member 5B isoform X1 [K09525]
* DNAJC10 (102929503): dnaJ homolog subfamily C member 10 isoform X1 [K09530; EC 1.8.4.-]
* SEC63 (102931519): translocation protein SEC63 homolog isoform X1 [K09540]
* CRYAA (102933278): alpha-crystallin A chain [K09541]
* HSPB6 (102931257): heat shock protein beta-6 isoform X1 [K09542]
* CRYAB (102948201): alpha-crystallin B chain [K09542]
* BAG1 (102946312): BAG family molecular chaperone regulator 1 isoform X1 [K09555]
* BAG2 (102943340): BAG family molecular chaperone regulator 2 [K09556]
* STUB1 (102943027): E3 ubiquitin-protein ligase CHIP isoform X1 [K09561; EC 2.3.2.27]
* HSPBP1 (119564932): hsp70-binding protein 1 isoform X2 [K09562]
* P4HB (102936823): protein disulfide-isomerase [K09580; EC 5.3.4.1]
* PDIA4 (102936660): protein disulfide-isomerase A4 [K09582; EC 5.3.4.1]
* PDIA6 (102947801): LOW QUALITY PROTEIN: protein disulfide-isomerase A6 [K09584; EC 5.3.4.1]
* ERP29 (102940158): endoplasmic reticulum protein 29 [K09586]
* LMAN1 (102936313): lectin, mannose-binding 1 [K10080]
* LMAN2 (102943795): lectin, mannose-binding 2 [K10082]
* EDEM1 (102938981): ER degradation enhancer, mannosidase alpha-like 1 [K10084]
* 102943251: ER degradation enhancer, mannosidase alpha-like 2 [K10085]
* 102940373: ER degradation enhancer, mannosidase alpha-like 3 [K10086]
* EDEM3 (102941180): ER degradation enhancer, mannosidase alpha-like 3 [K10086]
* OS9 (102936333): protein OS-9 [K10088]
* FBXO2 (102946832): F-box protein 2 [K10099]
* 102946605: F-box protein 6 [K10100]
* UBE2G1 (102947129): ubiquitin-conjugating enzyme E2 G1 isoform X2 [K10575; EC 2.3.2.23]
* UBE2J1 (102934637): ubiquitin-conjugating enzyme E2 J1 isoform X1 [K10578; EC 2.3.2.23]
* UBE4B (102930914): ubiquitin conjugation factor E4 B isoform X6 [K10597; EC 2.3.2.27]
* SYVN1 (102940783): E3 ubiquitin-protein ligase synoviolin [K10601; EC 2.3.2.27]
* AMFR (102938942): E3 ubiquitin-protein ligase AMFR isoform X2 [K10636; EC 2.3.2.36]
* MARCHF6 (102942633): E3 ubiquitin-protein ligase MARCHF6 isoform X1 [K10661; EC 2.3.2.27]
* RNF185 (102947232): E3 ubiquitin-protein ligase RNF185 [K10666; EC 2.3.2.27]
* RAD23A (102938244): UV excision repair protein RAD23 homolog A isoform X1 [K10839]
* RAD23B (102938897): UV excision repair protein RAD23 homolog B isoform X1 [K10839]
* ERO1A (102935604): ERO1-like protein alpha [K10950; EC 1.8.4.-]
* SEC61A2 (102941548): protein transport protein SEC61 subunit alpha [K10956]
* SEC61A1 (102943934): protein transport protein SEC61 subunit alpha [K10956]
* ERO1B (102930602): ERO1-like protein beta [K10976; EC 1.8.4.-]
* DERL1 (102939736): Derlin-1 [K11519]
* UGGT1 (102932850): UDP-glucose:glycoprotein glucosyltransferase [K11718; EC 2.4.1.-]
* UGGT2 (102935402): UDP-glucose:glycoprotein glucosyltransferase [K11718; EC 2.4.1.-]
* ATXN3 (102929446): LOW QUALITY PROTEIN: ataxin-3 [K11863; EC 3.4.22.-]
* SEC62 (102942886): translocation protein SEC62 [K12275]
* RPN1 (102945403): dolichyl-diphosphooligosaccharide---protein glycosyltransferase subunit 1 (ribophorin I) [K12666]
* RPN2 (102939049): dolichyl-diphosphooligosaccharide---protein glycosyltransferase subunit 2 (ribophorin II) [K12667]
* DAD1 (114022273): dolichyl-diphosphooligosaccharide---protein glycosyltransferase subunit DAD1/OST2 [K12668]
* DDOST (102939622): dolichyl-diphosphooligosaccharide---protein glycosyltransferase subunit DDOST/WBP1 [K12670]
* SSR1 (102945198): translocon-associated protein subunit alpha [K13249]
* SSR2 (102947023): translocon-associated protein subunit beta [K13250]
* SSR3 (102939229): translocon-associated protein subunit gamma [K13251]
* 102930670: transitional endoplasmic reticulum ATPase isoform X1 [K13525]
* VCP (102947293): transitional endoplasmic reticulum ATPase [K13525]
* YOD1 (102942690): ubiquitin thioesterase OTU1 [K13719; EC 3.1.2.-]
* TXNDC5 (102947986): thioredoxin domain-containing protein 5 [K13984; EC 5.3.4.1]
* DERL2 (102945837): Derlin-2/3 [K13989]
* DERL3 (102947017): Derlin-2/3 [K13989]
* CKAP4 (102947696): cytoskeleton-associated protein 4 [K13999]
* RRBP1 (102936961): ribosome-binding protein 1 [K14000]
* SIL1 (102947819): nucleotide exchange factor SIL1 isoform X3 [K14001]
* PREB (102942376): prolactin regulatory element-binding protein [K14003]
* SEC13 (102935976): protein transport protein SEC13 [K14004]
* SEC31B (102931808): protein transport protein SEC31 [K14005]
* SEC31A (102942469): protein transport protein SEC31 [K14005]
* SEC23B (102939522): protein transport protein SEC23 [K14006]
* SEC23A (102946569): protein transport protein SEC23 [K14006]
* SEC24B (102931733): protein transport protein SEC24 [K14007]
* SEC24A (102936929): protein transport protein SEC24 [K14007]
* SEC24D (102938300): protein transport protein SEC24 [K14007]
* SEC24C (102942876): protein transport protein SEC24 [K14007]
* ERLEC1 (102947861): endoplasmic reticulum lectin 1 [K14008]
* TRAM1 (102937019): translocating chain-associated membrane protein 1 [K14010]
* 102947000: translocating chain-associated membrane protein 1 [K14010]
* UBXN6 (102929864): UBX domain-containing protein 6 [K14011]
* NSFL1C (102935989): UBX domain-containing protein 1 [K14012]
* SVIP (114021319): small VCP/p97-interacting protein [K14014]
* NPLOC4 (102929948): nuclear protein localization protein 4 [K14015]
* UFD1 (102943832): ubiquitin fusion degradation protein 1 [K14016]
* PLAA (102935023): phospholipase A-2-activating protein [K14018]
* WFS1 (102947530): wolfamin [K14020]
* BAK1 (102946475): bcl-2 homologous antagonist/killer isoform X1 [K14021]
* SELENOS (102944804): selenoprotein S [K14025]
* SEL1L (102937382): SEL1 protein [K14026]
* SEL1L2 (102947021): SEL1 protein [K14026]
* HERPUD1 (102939614): homocysteine-responsive endoplasmic reticulum-resident ubiquitin-like domain member 1 protein [K14027]
* TUSC3 (102945128): tumor suppressor candidate 3 isoform X2 [K19478]
* MAGT1 (102946546): magnesium transporter protein 1 [K19478]
* MAN1B1 (102942408): endoplasmic reticulum mannosyl-oligosaccharide 1,2-alpha-mannosidase [K23741; EC 3.2.1.209]
* UBXN4 (102945638): UBX domain-containing protein 1/4 [K24348]
* UBXN1 (102947435): UBX domain-containing protein 1/4 [K24348]
* UBXN2A (102939064): UBX domain-containing protein 2A [K24349]
* OSTC (102930917): oligosaccharyltransferase complex subunit OSTC [K26501]
* TMEM258 (114020389): transmembrane protein 258 [K26502]
* KRTCAP2 (102943078): dolichyl-diphosphooligosaccharide--protein glycosyltransferase subunit KCP2 [K28202]
